Organism: Linum usitatissimum
Source: PlantRegMap (part 1 of 2)

Targets with a motif in a conserved element (2671):
Lus10017968.g, Lus10041746.g, Lus10021192.g, Lus10008638.g, Lus10038580.g, Lus10034201.g, Lus10020620.g, Lus10001111.g, Lus10010442.g, Lus10030242.g, Lus10004922.g, Lus10035609.g, Lus10027040.g, Lus10025459.g, Lus10027143.g, Lus10009660.g, Lus10040955.g, Lus10041671.g, Lus10011451.g, Lus10021964.g, Lus10003957.g, Lus10032057.g, Lus10016360.g, Lus10016736.g, Lus10020284.g,
Lus10018412.g, Lus10008007.g, Lus10036531.g, Lus10026241.g, Lus10006831.g, Lus10033262.g, Lus10012761.g, Lus10025651.g, Lus10024637.g, Lus10015138.g, Lus10041291.g, Lus10023307.g, Lus10007734.g, Lus10006439.g, Lus10023515.g, Lus10034973.g, Lus10038665.g, Lus10009336.g, Lus10019550.g, Lus10017138.g, Lus10036992.g, Lus10017758.g, Lus10043342.g, Lus10005492.g, Lus10035387.g,
Lus10025072.g, Lus10001581.g, Lus10022406.g, Lus10009137.g, Lus10009022.g, Lus10008473.g, Lus10040658.g, Lus10015892.g, Lus10029099.g, Lus10017476.g, Lus10013350.g, Lus10038812.g, Lus10018533.g, Lus10040458.g, Lus10022718.g, Lus10037622.g, Lus10002811.g, Lus10010923.g, Lus10029591.g, Lus10004216.g, Lus10018076.g, Lus10015793.g, Lus10020516.g, Lus10035353.g, Lus10015119.g,
Lus10008116.g, Lus10041946.g, Lus10004266.g, Lus10016757.g, Lus10005276.g, Lus10031143.g, Lus10009133.g, Lus10041419.g, Lus10037367.g, Lus10001257.g, Lus10001671.g, Lus10032397.g, Lus10023583.g, Lus10007150.g, Lus10035065.g, Lus10022597.g, Lus10001852.g, Lus10001355.g, Lus10036116.g, Lus10028671.g, Lus10020311.g, Lus10040147.g, Lus10009815.g, Lus10028810.g, Lus10019345.g,
Lus10020947.g, Lus10009304.g, Lus10013940.g, Lus10014294.g, Lus10006273.g, Lus10000658.g, Lus10039755.g, Lus10043384.g, Lus10026582.g, Lus10012876.g, Lus10018073.g, Lus10003715.g, Lus10030268.g, Lus10034287.g, Lus10038781.g, Lus10040315.g, Lus10038399.g, Lus10018848.g, Lus10036330.g, Lus10027778.g, Lus10008834.g, Lus10037901.g, Lus10004419.g, Lus10012783.g, Lus10032657.g,
Lus10000722.g, Lus10000560.g, Lus10023696.g, Lus10000964.g, Lus10007849.g, Lus10017620.g, Lus10000959.g, Lus10017385.g, Lus10014821.g, Lus10010406.g, Lus10005216.g, Lus10003898.g, Lus10038076.g, Lus10000813.g, Lus10020068.g, Lus10007253.g, Lus10036916.g, Lus10028676.g, Lus10041049.g, Lus10013896.g, Lus10003570.g, Lus10038350.g, Lus10019444.g, Lus10003605.g, Lus10018745.g,
Lus10026465.g, Lus10022253.g, Lus10018364.g, Lus10022245.g, Lus10021901.g, Lus10008434.g, Lus10043484.g, Lus10009416.g, Lus10030666.g, Lus10026863.g, Lus10012431.g, Lus10021284.g, Lus10033058.g, Lus10012908.g, Lus10009519.g, Lus10018007.g, Lus10002027.g, Lus10039793.g, Lus10031080.g, Lus10020319.g, Lus10031497.g, Lus10018869.g, Lus10017990.g, Lus10010407.g, Lus10029996.g,
Lus10037014.g, Lus10025698.g, Lus10002740.g, Lus10019808.g, Lus10036788.g, Lus10040985.g, Lus10000985.g, Lus10016636.g, Lus10026125.g, Lus10014464.g, Lus10008803.g, Lus10009551.g, Lus10032288.g, Lus10000872.g, Lus10042071.g, Lus10012455.g, Lus10018899.g, Lus10043148.g, Lus10017207.g, Lus10043047.g, Lus10015187.g, Lus10009357.g, Lus10002581.g, Lus10015366.g, Lus10041617.g,
Lus10016937.g, Lus10037030.g, Lus10011660.g, Lus10001502.g, Lus10028580.g, Lus10037893.g, Lus10019264.g, Lus10037818.g, Lus10040780.g, Lus10004731.g, Lus10031703.g, Lus10012918.g, Lus10012344.g, Lus10008603.g, Lus10012529.g, Lus10030651.g, Lus10018726.g, Lus10003128.g, Lus10011154.g, Lus10029289.g, Lus10019323.g, Lus10007781.g, Lus10023015.g, Lus10008566.g, Lus10018985.g,
Lus10038857.g, Lus10016985.g, Lus10001461.g, Lus10019902.g, Lus10016525.g, Lus10027309.g, Lus10037611.g, Lus10028564.g, Lus10031398.g, Lus10001751.g, Lus10014993.g, Lus10031953.g, Lus10021963.g, Lus10008354.g, Lus10040170.g, Lus10016834.g, Lus10027986.g, Lus10010573.g, Lus10008900.g, Lus10039791.g, Lus10008905.g, Lus10006036.g, Lus10024942.g, Lus10003480.g, Lus10006527.g,
Lus10028301.g, Lus10010990.g, Lus10005926.g, Lus10020347.g, Lus10011208.g, Lus10018145.g, Lus10013540.g, Lus10035778.g, Lus10043357.g, Lus10014239.g, Lus10028281.g, Lus10038206.g, Lus10033984.g, Lus10023170.g, Lus10036611.g, Lus10005519.g, Lus10009955.g, Lus10014524.g, Lus10032643.g, Lus10031150.g, Lus10043154.g, Lus10034112.g, Lus10017563.g, Lus10037932.g, Lus10011076.g,
Lus10026395.g, Lus10041267.g, Lus10009658.g, Lus10040399.g, Lus10021839.g, Lus10017688.g, Lus10021511.g, Lus10027669.g, Lus10023228.g, Lus10006830.g, Lus10013158.g, Lus10040847.g, Lus10026505.g, Lus10001441.g, Lus10013287.g, Lus10026602.g, Lus10004539.g, Lus10003432.g, Lus10011054.g, Lus10011907.g, Lus10039570.g, Lus10027321.g, Lus10006616.g, Lus10038908.g, Lus10026351.g,
Lus10006928.g, Lus10013251.g, Lus10010521.g, Lus10027158.g, Lus10024097.g, Lus10033647.g, Lus10034091.g, Lus10042231.g, Lus10036605.g, Lus10013757.g, Lus10022933.g, Lus10036636.g, Lus10033573.g, Lus10010493.g, Lus10004207.g, Lus10004642.g, Lus10005111.g, Lus10011576.g, Lus10021623.g, Lus10038108.g, Lus10024485.g, Lus10023703.g, Lus10002385.g, Lus10037297.g, Lus10005253.g,
Lus10012961.g, Lus10022728.g, Lus10033129.g, Lus10028796.g, Lus10019467.g, Lus10008457.g, Lus10023238.g, Lus10030402.g, Lus10005449.g, Lus10016969.g, Lus10001278.g, Lus10022453.g, Lus10019030.g, Lus10038255.g, Lus10008504.g, Lus10004759.g, Lus10027837.g, Lus10017603.g, Lus10019344.g, Lus10022680.g, Lus10027952.g, Lus10040007.g, Lus10037451.g, Lus10005106.g, Lus10023377.g,
Lus10015859.g, Lus10023413.g, Lus10030817.g, Lus10011836.g, Lus10002482.g, Lus10042574.g, Lus10038217.g, Lus10006333.g, Lus10027802.g, Lus10006739.g, Lus10006572.g, Lus10015292.g, Lus10003249.g, Lus10003536.g, Lus10032753.g, Lus10034405.g, Lus10001952.g, Lus10038389.g, Lus10036128.g, Lus10040038.g, Lus10003235.g, Lus10023509.g, Lus10016266.g, Lus10042558.g, Lus10022431.g,
Lus10006469.g, Lus10011860.g, Lus10019973.g, Lus10016307.g, Lus10020179.g, Lus10037838.g, Lus10008841.g, Lus10031259.g, Lus10021903.g, Lus10021416.g, Lus10010742.g, Lus10008988.g, Lus10035339.g, Lus10027646.g, Lus10018322.g, Lus10022769.g, Lus10013213.g, Lus10016140.g, Lus10008839.g, Lus10010055.g, Lus10022815.g, Lus10016004.g, Lus10012348.g, Lus10037501.g, Lus10024556.g,
Lus10016141.g, Lus10024768.g, Lus10002963.g, Lus10039475.g, Lus10010302.g, Lus10023800.g, Lus10039658.g, Lus10008684.g, Lus10033489.g, Lus10010088.g, Lus10022882.g, Lus10040913.g, Lus10034517.g, Lus10000789.g, Lus10010145.g, Lus10040161.g, Lus10029071.g, Lus10017493.g, Lus10038497.g, Lus10025816.g, Lus10017478.g, Lus10018870.g, Lus10011022.g, Lus10028333.g, Lus10010238.g,
Lus10023060.g, Lus10011499.g, Lus10034843.g, Lus10022300.g, Lus10034424.g, Lus10036647.g, Lus10026485.g, Lus10041362.g, Lus10018885.g, Lus10012387.g, Lus10027192.g, Lus10014421.g, Lus10031191.g, Lus10030225.g, Lus10029870.g, Lus10030389.g, Lus10032728.g, Lus10032434.g, Lus10012871.g, Lus10027537.g, Lus10030503.g, Lus10011635.g, Lus10036649.g, Lus10031422.g, Lus10024305.g,
Lus10034578.g, Lus10004743.g, Lus10027879.g, Lus10019326.g, Lus10032122.g, Lus10002281.g, Lus10010722.g, Lus10028225.g, Lus10022595.g, Lus10011300.g, Lus10041884.g, Lus10007492.g, Lus10015083.g, Lus10034018.g, Lus10020290.g, Lus10036682.g, Lus10016634.g, Lus10008872.g, Lus10015362.g, Lus10004691.g, Lus10001624.g, Lus10013773.g, Lus10022798.g, Lus10024180.g, Lus10039253.g,
Lus10022752.g, Lus10005228.g, Lus10018560.g, Lus10007854.g, Lus10027379.g, Lus10042214.g, Lus10040176.g, Lus10035337.g, Lus10028254.g, Lus10010404.g, Lus10013358.g, Lus10002314.g, Lus10013486.g, Lus10025856.g, Lus10009349.g, Lus10033215.g, Lus10003664.g, Lus10042189.g, Lus10038945.g, Lus10035722.g, Lus10014960.g, Lus10039349.g, Lus10018508.g, Lus10025140.g, Lus10043269.g,
Lus10036174.g, Lus10005728.g, Lus10035067.g, Lus10015782.g, Lus10043041.g, Lus10036367.g, Lus10015505.g, Lus10032712.g, Lus10000963.g, Lus10034748.g, Lus10026772.g, Lus10015152.g, Lus10031005.g, Lus10012921.g, Lus10009697.g, Lus10009602.g, Lus10035315.g, Lus10033340.g, Lus10034253.g, Lus10042296.g, Lus10010741.g, Lus10031735.g, Lus10009834.g, Lus10030250.g, Lus10034554.g,
Lus10016943.g, Lus10026596.g, Lus10025833.g, Lus10041039.g, Lus10009396.g, Lus10005518.g, Lus10001838.g, Lus10040587.g, Lus10003525.g, Lus10001363.g, Lus10019842.g, Lus10003416.g, Lus10019695.g, Lus10019646.g, Lus10043137.g, Lus10015381.g, Lus10002914.g, Lus10028599.g, Lus10028555.g, Lus10015496.g, Lus10025526.g, Lus10001644.g, Lus10037184.g, Lus10001760.g, Lus10011762.g,
Lus10022435.g, Lus10019001.g, Lus10002110.g, Lus10011128.g, Lus10009891.g, Lus10036032.g, Lus10015228.g, Lus10002169.g, Lus10040472.g, Lus10014975.g, Lus10005818.g, Lus10029772.g, Lus10032128.g, Lus10033478.g, Lus10012930.g, Lus10033117.g, Lus10023506.g, Lus10034642.g, Lus10001781.g, Lus10007925.g, Lus10041456.g, Lus10032603.g, Lus10032409.g, Lus10004483.g, Lus10009610.g,
Lus10040799.g, Lus10022826.g, Lus10036743.g, Lus10001271.g, Lus10027538.g, Lus10022546.g, Lus10042020.g, Lus10036968.g, Lus10037131.g, Lus10029853.g, Lus10036399.g, Lus10013347.g, Lus10013293.g, Lus10001688.g, Lus10010761.g, Lus10018863.g, Lus10002990.g, Lus10042187.g, Lus10035570.g, Lus10011483.g, Lus10018755.g, Lus10017532.g, Lus10019578.g, Lus10028169.g, Lus10009054.g,
Lus10035006.g, Lus10018542.g, Lus10014059.g, Lus10013468.g, Lus10007101.g, Lus10031549.g, Lus10017112.g, Lus10028685.g, Lus10002982.g, Lus10031587.g, Lus10030829.g, Lus10008170.g, Lus10036331.g, Lus10031679.g, Lus10041478.g, Lus10020864.g, Lus10029613.g, Lus10008482.g, Lus10003976.g, Lus10013932.g, Lus10013460.g, Lus10037849.g, Lus10003657.g, Lus10017617.g, Lus10009892.g,
Lus10024609.g, Lus10027423.g, Lus10027282.g, Lus10025903.g, Lus10008139.g, Lus10025240.g, Lus10015769.g, Lus10021050.g, Lus10035686.g, Lus10031658.g, Lus10027812.g, Lus10019976.g, Lus10015800.g, Lus10009539.g, Lus10029902.g, Lus10002441.g, Lus10010536.g, Lus10027114.g, Lus10041511.g, Lus10015161.g, Lus10018730.g, Lus10005610.g, Lus10027391.g, Lus10003057.g, Lus10021941.g,
Lus10019235.g, Lus10020053.g, Lus10013657.g, Lus10029042.g, Lus10027281.g, Lus10036745.g, Lus10019463.g, Lus10032592.g, Lus10011502.g, Lus10004283.g, Lus10016858.g, Lus10008478.g, Lus10004464.g, Lus10027557.g, Lus10002920.g, Lus10039887.g, Lus10005295.g, Lus10013488.g, Lus10005456.g, Lus10020245.g, Lus10024333.g, Lus10011893.g, Lus10035477.g, Lus10028661.g, Lus10017874.g,
Lus10019875.g, Lus10018561.g, Lus10038200.g, Lus10001787.g, Lus10002939.g, Lus10009305.g, Lus10005377.g, Lus10033446.g, Lus10008693.g, Lus10032758.g, Lus10015080.g, Lus10017223.g, Lus10041377.g, Lus10002858.g, Lus10029273.g, Lus10015004.g, Lus10007924.g, Lus10001542.g, Lus10031939.g, Lus10009252.g, Lus10042243.g, Lus10013378.g, Lus10032645.g, Lus10010795.g, Lus10023801.g,
Lus10037290.g, Lus10022405.g, Lus10027515.g, Lus10019915.g, Lus10004021.g, Lus10024264.g, Lus10030301.g, Lus10016127.g, Lus10037558.g, Lus10020783.g, Lus10019240.g, Lus10011947.g, Lus10003963.g, Lus10028374.g, Lus10027744.g, Lus10030257.g, Lus10029491.g, Lus10035665.g, Lus10012033.g, Lus10039009.g, Lus10015219.g, Lus10015921.g, Lus10017890.g, Lus10019038.g, Lus10015575.g,
Lus10027426.g, Lus10012275.g, Lus10013762.g, Lus10004889.g, Lus10039019.g, Lus10024860.g, Lus10012481.g, Lus10040910.g, Lus10042160.g, Lus10035251.g, Lus10015959.g, Lus10010623.g, Lus10038970.g, Lus10032508.g, Lus10036390.g, Lus10019822.g, Lus10002854.g, Lus10040484.g, Lus10033445.g, Lus10035411.g, Lus10018537.g, Lus10027255.g, Lus10028409.g, Lus10015393.g, Lus10017015.g,
Lus10003093.g, Lus10026275.g, Lus10026032.g, Lus10039299.g, Lus10005210.g, Lus10032297.g, Lus10025667.g, Lus10042031.g, Lus10025026.g, Lus10038550.g, Lus10039245.g, Lus10031885.g, Lus10035659.g, Lus10013493.g, Lus10019072.g, Lus10014413.g, Lus10027133.g, Lus10022547.g, Lus10020486.g, Lus10040684.g, Lus10020553.g, Lus10012814.g, Lus10021813.g, Lus10003524.g, Lus10023254.g,
Lus10026214.g, Lus10009030.g, Lus10021693.g, Lus10015568.g, Lus10018247.g, Lus10035207.g, Lus10008417.g, Lus10039156.g, Lus10012277.g, Lus10026671.g, Lus10010693.g, Lus10012723.g, Lus10010824.g, Lus10002978.g, Lus10021769.g, Lus10020075.g, Lus10029768.g, Lus10027490.g, Lus10002025.g, Lus10043157.g, Lus10040498.g, Lus10005242.g, Lus10022446.g, Lus10028794.g, Lus10036569.g,
Lus10012816.g, Lus10011999.g, Lus10028748.g, Lus10010028.g, Lus10027428.g, Lus10037786.g, Lus10009115.g, Lus10036206.g, Lus10004678.g, Lus10020943.g, Lus10025952.g, Lus10005885.g, Lus10006042.g, Lus10032210.g, Lus10005668.g, Lus10003266.g, Lus10043219.g, Lus10016926.g, Lus10038012.g, Lus10001815.g, Lus10014852.g, Lus10007244.g, Lus10036683.g, Lus10023397.g, Lus10035148.g,
Lus10002787.g, Lus10002861.g, Lus10031505.g, Lus10041727.g, Lus10015591.g, Lus10034257.g, Lus10030698.g, Lus10018242.g, Lus10021396.g, Lus10006272.g, Lus10027183.g, Lus10038681.g, Lus10004336.g, Lus10032291.g, Lus10019923.g, Lus10013968.g, Lus10022621.g, Lus10041718.g, Lus10025899.g, Lus10030773.g, Lus10019242.g, Lus10020462.g, Lus10023886.g, Lus10027510.g, Lus10042663.g,
Lus10032342.g, Lus10013211.g, Lus10024160.g, Lus10035755.g, Lus10013918.g, Lus10011530.g, Lus10026103.g, Lus10002798.g, Lus10029944.g, Lus10015989.g, Lus10021707.g, Lus10021977.g, Lus10039746.g, Lus10027403.g, Lus10014999.g, Lus10031338.g, Lus10022854.g, Lus10028967.g, Lus10021371.g, Lus10016086.g, Lus10011504.g, Lus10036863.g, Lus10041079.g, Lus10020456.g, Lus10023205.g,
Lus10018190.g, Lus10038834.g, Lus10018515.g, Lus10018662.g, Lus10001879.g, Lus10037479.g, Lus10007284.g, Lus10015936.g, Lus10001195.g, Lus10008194.g, Lus10014392.g, Lus10003031.g, Lus10013847.g, Lus10035930.g, Lus10005034.g, Lus10010107.g, Lus10004705.g, Lus10037698.g, Lus10033260.g, Lus10035876.g, Lus10040388.g, Lus10030243.g, Lus10040944.g, Lus10026088.g, Lus10039888.g,
Lus10013150.g, Lus10027342.g, Lus10027179.g, Lus10011095.g, Lus10027326.g, Lus10030443.g, Lus10003513.g, Lus10003040.g, Lus10005357.g, Lus10034834.g, Lus10041673.g, Lus10018180.g, Lus10036340.g, Lus10035618.g, Lus10017096.g, Lus10001373.g, Lus10002206.g, Lus10031491.g, Lus10026429.g, Lus10041802.g, Lus10028309.g, Lus10032906.g, Lus10006968.g, Lus10014757.g, Lus10005019.g,
Lus10017846.g, Lus10024803.g, Lus10018246.g, Lus10015409.g, Lus10031219.g, Lus10031796.g, Lus10043288.g, Lus10004796.g, Lus10026672.g, Lus10039168.g, Lus10041635.g, Lus10016526.g, Lus10032358.g, Lus10000881.g, Lus10012517.g, Lus10012276.g, Lus10015058.g, Lus10006466.g, Lus10024040.g, Lus10010108.g, Lus10009954.g, Lus10035521.g, Lus10015532.g, Lus10005244.g, Lus10002753.g,
Lus10031625.g, Lus10019352.g, Lus10016607.g, Lus10029372.g, Lus10042467.g, Lus10036694.g, Lus10005061.g, Lus10035829.g, Lus10003788.g, Lus10006888.g, Lus10029930.g, Lus10043447.g, Lus10042982.g, Lus10029887.g, Lus10028087.g, Lus10013382.g, Lus10024555.g, Lus10030620.g, Lus10014474.g, Lus10024154.g, Lus10041750.g, Lus10033060.g, Lus10007294.g, Lus10002241.g, Lus10022308.g,
Lus10032925.g, Lus10040436.g, Lus10032191.g, Lus10017520.g, Lus10015529.g, Lus10011101.g, Lus10012808.g, Lus10023839.g, Lus10011379.g, Lus10033965.g, Lus10020435.g, Lus10013856.g, Lus10027725.g, Lus10023879.g, Lus10026568.g, Lus10021263.g, Lus10031571.g, Lus10002024.g, Lus10036426.g, Lus10031366.g, Lus10009149.g, Lus10027979.g, Lus10006507.g, Lus10042000.g, Lus10022565.g,
Lus10007280.g, Lus10011918.g, Lus10042448.g, Lus10003958.g, Lus10009386.g, Lus10002664.g, Lus10020418.g, Lus10031666.g, Lus10027304.g, Lus10001404.g, Lus10014571.g, Lus10041757.g, Lus10000663.g, Lus10013778.g, Lus10043040.g, Lus10010529.g, Lus10029760.g, Lus10023762.g, Lus10036251.g, Lus10008305.g, Lus10009886.g, Lus10033749.g, Lus10016870.g, Lus10030665.g, Lus10017128.g,
Lus10037735.g, Lus10007209.g, Lus10000381.g, Lus10018987.g, Lus10004543.g, Lus10019124.g, Lus10034966.g, Lus10023244.g, Lus10042168.g, Lus10019194.g, Lus10026567.g, Lus10040201.g, Lus10009579.g, Lus10031178.g, Lus10016246.g, Lus10004692.g, Lus10026016.g, Lus10031124.g, Lus10025294.g, Lus10029011.g, Lus10007021.g, Lus10025674.g, Lus10034655.g, Lus10014507.g, Lus10034830.g,
Lus10014691.g, Lus10021196.g, Lus10018623.g, Lus10039173.g, Lus10039875.g, Lus10031372.g, Lus10041780.g, Lus10010935.g, Lus10025518.g, Lus10014309.g, Lus10033966.g, Lus10015238.g, Lus10005195.g, Lus10029886.g, Lus10018421.g, Lus10010627.g, Lus10038364.g, Lus10020571.g, Lus10022034.g, Lus10025209.g, Lus10012434.g, Lus10024829.g, Lus10007330.g, Lus10039491.g, Lus10032604.g,
Lus10034974.g, Lus10015728.g, Lus10022646.g, Lus10026263.g, Lus10033442.g, Lus10010114.g, Lus10023467.g, Lus10015701.g, Lus10016180.g, Lus10020597.g, Lus10009335.g, Lus10027199.g, Lus10020837.g, Lus10017030.g, Lus10040782.g, Lus10024859.g, Lus10017728.g, Lus10012835.g, Lus10000822.g, Lus10022222.g, Lus10019774.g, Lus10014199.g, Lus10037544.g, Lus10038059.g, Lus10026493.g,
Lus10032741.g, Lus10020378.g, Lus10042702.g, Lus10024982.g, Lus10037494.g, Lus10025203.g, Lus10038729.g, Lus10026839.g, Lus10013329.g, Lus10036552.g, Lus10030260.g, Lus10022290.g, Lus10035449.g, Lus10009615.g, Lus10006618.g, Lus10042873.g, Lus10032485.g, Lus10015572.g, Lus10037308.g, Lus10034675.g, Lus10037591.g, Lus10009951.g, Lus10016009.g, Lus10006771.g, Lus10009873.g,
Lus10010024.g, Lus10014892.g, Lus10017723.g, Lus10022911.g, Lus10018702.g, Lus10020055.g, Lus10030915.g, Lus10012216.g, Lus10005066.g, Lus10037141.g, Lus10003259.g, Lus10040824.g, Lus10043142.g, Lus10017965.g, Lus10014118.g, Lus10021631.g, Lus10002173.g, Lus10042004.g, Lus10017309.g, Lus10028582.g, Lus10006349.g, Lus10031462.g, Lus10009021.g, Lus10019800.g, Lus10014319.g,
Lus10022775.g, Lus10018984.g, Lus10014517.g, Lus10042218.g, Lus10025046.g, Lus10028583.g, Lus10034252.g, Lus10000432.g, Lus10005715.g, Lus10028258.g, Lus10002752.g, Lus10025271.g, Lus10019945.g, Lus10021010.g, Lus10033593.g, Lus10036766.g, Lus10020198.g, Lus10040574.g, Lus10010277.g, Lus10001881.g, Lus10001297.g, Lus10022361.g, Lus10033563.g, Lus10027195.g, Lus10021783.g,
Lus10012018.g, Lus10002588.g, Lus10030729.g, Lus10010740.g, Lus10017859.g, Lus10016555.g, Lus10021671.g, Lus10029748.g, Lus10010598.g, Lus10022434.g, Lus10039440.g, Lus10009598.g, Lus10019451.g, Lus10004485.g, Lus10028210.g, Lus10031085.g, Lus10034695.g, Lus10016116.g, Lus10008848.g, Lus10025342.g, Lus10028803.g, Lus10012713.g, Lus10003811.g, Lus10015493.g, Lus10006586.g,
Lus10034116.g, Lus10041965.g, Lus10028459.g, Lus10013159.g, Lus10015700.g, Lus10037024.g, Lus10002534.g, Lus10007123.g, Lus10011412.g, Lus10022985.g, Lus10007529.g, Lus10010933.g, Lus10023751.g, Lus10004640.g, Lus10039356.g, Lus10041100.g, Lus10005707.g, Lus10029336.g, Lus10011195.g, Lus10016676.g, Lus10031920.g, Lus10020931.g, Lus10037448.g, Lus10040970.g, Lus10009693.g,
Lus10027458.g, Lus10036763.g, Lus10026155.g, Lus10009855.g, Lus10038942.g, Lus10021495.g, Lus10009399.g, Lus10042407.g, Lus10006871.g, Lus10025436.g, Lus10000859.g, Lus10041214.g, Lus10012092.g, Lus10022342.g, Lus10015909.g, Lus10039278.g, Lus10037069.g, Lus10024025.g, Lus10043029.g, Lus10013849.g, Lus10023298.g, Lus10006304.g, Lus10028705.g, Lus10038913.g, Lus10011744.g,
Lus10025502.g, Lus10008865.g, Lus10010619.g, Lus10042199.g, Lus10008356.g, Lus10022951.g, Lus10035540.g, Lus10013833.g, Lus10022724.g, Lus10019413.g, Lus10028854.g, Lus10000734.g, Lus10014225.g, Lus10022849.g, Lus10030614.g, Lus10011232.g, Lus10001517.g, Lus10004474.g, Lus10042498.g, Lus10032516.g, Lus10008828.g, Lus10012936.g, Lus10014764.g, Lus10011290.g, Lus10022097.g,
Lus10012009.g, Lus10011637.g, Lus10031126.g, Lus10042180.g, Lus10019617.g, Lus10014998.g, Lus10038778.g, Lus10029702.g, Lus10000518.g, Lus10007726.g, Lus10017333.g, Lus10025069.g, Lus10017946.g, Lus10007495.g, Lus10037134.g, Lus10042535.g, Lus10042591.g, Lus10015692.g, Lus10030970.g, Lus10030874.g, Lus10036319.g, Lus10005145.g, Lus10015948.g, Lus10026361.g, Lus10020321.g,
Lus10006314.g, Lus10002843.g, Lus10025420.g, Lus10033380.g, Lus10030809.g, Lus10014233.g, Lus10037630.g, Lus10003743.g, Lus10018024.g, Lus10027295.g, Lus10001294.g, Lus10019903.g, Lus10039074.g, Lus10013425.g, Lus10031013.g, Lus10007888.g, Lus10040919.g, Lus10043222.g, Lus10013324.g, Lus10038009.g, Lus10005985.g, Lus10033232.g, Lus10038366.g, Lus10029432.g, Lus10013274.g,
Lus10005816.g, Lus10022392.g, Lus10022016.g, Lus10040361.g, Lus10041912.g, Lus10018894.g, Lus10023658.g, Lus10005923.g, Lus10037023.g, Lus10018110.g, Lus10006403.g, Lus10007490.g, Lus10011882.g, Lus10036974.g, Lus10005384.g, Lus10035549.g, Lus10039752.g, Lus10019493.g, Lus10026614.g, Lus10007913.g, Lus10000863.g, Lus10009801.g, Lus10016321.g, Lus10010858.g, Lus10031754.g

Regulon: Lus10027573.g targets
